LPS lipid A biosynthesis in Sphingobium wenxiniae LL03

Class: Bacterial outer membrane biogenesis. Proteins placed by automatic annotation (unreviewed entries).

Member: UDP-N-acetylglucosamine diphosphorylase (EC 2.7.7.23); glucosamine-1-phosphate N-acetyltransferase (EC 2.3.1.157). Genes: glmU (L485_08595, T0HWW4)
  N-acetyl-alpha-D-glucosamine 1-phosphate + UTP + H(+) = UDP-N-acetyl-alpha-D-glucosamine + diphosphate [RHEA:13509]
  alpha-D-glucosamine 1-phosphate + acetyl-CoA = N-acetyl-alpha-D-glucosamine 1-phosphate + CoA + H(+) [RHEA:13725]
Member: glucosamine-1-phosphate N-acetyltransferase (EC 2.3.1.157); UDP-N-acetylglucosamine diphosphorylase (EC 2.7.7.23). Genes: glmU (L485_19205, T0G2I0)
  alpha-D-glucosamine 1-phosphate + acetyl-CoA = N-acetyl-alpha-D-glucosamine 1-phosphate + CoA + H(+) [RHEA:13725]
  N-acetyl-alpha-D-glucosamine 1-phosphate + UTP + H(+) = UDP-N-acetyl-alpha-D-glucosamine + diphosphate [RHEA:13509]
